Glycerophospholipid metabolism in Gordonibacter pamelaeae ERR2221155 (part 2 of 2)
Subsystem of AGORA2 Gordonibacter pamelaeae ERR2221155, a genome-scale metabolic model of Gordonibacter pamelaeae ERR2221155, version 2.01. It holds 139 reactions and 13 genes.
Reactions are grouped by the subsystem they have in other AGORA2 strains.

72. isopentadecanoyl-1-acylglycerol-3-phosphate O-acyltransferase (ACOAAGPATI15), EC 2.3.1.51
   1-isopentadecanoyl-sn-glycerol 3-phosphate (13-methyl-tetradecanoyl, iso-C15) + fa3coa,Iso-C15:0 CoA Isopentadecanoyl-CoA => Coenzyme A + proton + 1,2-diisopentadecanoyl-sn-glycerol 3-phosphate (13-methyl-tetradecanoyl, iso-C15)  (cytoplasm)
   Genes: ERR2221155.contigs.RAST.CDS.34

73. isopentadecanoyl-phosphatidate cytidylyltransferase (DASYNI15), EC 2.7.7.41
   CTP + proton + 1,2-diisopentadecanoyl-sn-glycerol 3-phosphate (13-methyl-tetradecanoyl, iso-C15) => CDP-1,2-diisopentadecanoylglycerol (13-methyl-tetradecanoyl, iso-C15) + Diphosphate  (cytoplasm)
   Genes: ERR2221155.contigs.RAST.CDS.1279

74. isopentadecanoyl-CDPdiacylglycerolsn-glycerol-3-phosphate 3-phosphatidyltransferase (PGSAI15), EC 2.7.8.5
   CDP-1,2-diisopentadecanoylglycerol (13-methyl-tetradecanoyl, iso-C15) + Glycerol 3-phosphate => CMP + proton + Phosphatidylglycerophosphate (13-methyltetradecanoyl, iso-C15)  (cytoplasm)
   Genes: ERR2221155.contigs.RAST.CDS.2717 or ERR2221155.contigs.RAST.CDS.133

75. isohexadecanoyl-glycerol-3-phosphate O-acyltransferase (G3PATI16), EC 2.3.1.15
   Glycerol 3-phosphate + proton + fa6coa,Iso-C16:0 CoA Isohexadecanoyl-CoA => 1-isohexadecanoyl-sn-glycerol 3-phosphate (14-methyl-pentadecanoyl, iso-C16) + Coenzyme A  (cytoplasm)
   Genes: ERR2221155.contigs.RAST.CDS.763 and ERR2221155.contigs.RAST.CDS.726

76. isohexadecanoyl-1-acylglycerol-3-phosphate O-acyltransferase (ACOAAGPATI16), EC 2.3.1.51
   1-isohexadecanoyl-sn-glycerol 3-phosphate (14-methyl-pentadecanoyl, iso-C16) + fa6coa,Iso-C16:0 CoA Isohexadecanoyl-CoA => Coenzyme A + proton + 1,2-diisohexadecanoyl-sn-glycerol 3-phosphate (14-methyl-pentadecanoyl, iso-C16)  (cytoplasm)
   Genes: ERR2221155.contigs.RAST.CDS.34

77. isohexadecanoyl-phosphatidate cytidylyltransferase (DASYNI16), EC 2.7.7.41
   CTP + proton + 1,2-diisohexadecanoyl-sn-glycerol 3-phosphate (14-methyl-pentadecanoyl, iso-C16) => CDP-1,2-diisohexadecanoylglycerol (14-methyl-pentadecanoyl, iso-C16) + Diphosphate  (cytoplasm)
   Genes: ERR2221155.contigs.RAST.CDS.1279

78. isohexadecanoyl-CDPdiacylglycerolsn-glycerol-3-phosphate 3-phosphatidyltransferase (PGSAI16), EC 2.7.8.5
   CDP-1,2-diisohexadecanoylglycerol (14-methyl-pentadecanoyl, iso-C16) + Glycerol 3-phosphate => CMP + proton + Phosphatidylglycerophosphate (14-methylpentadecanoyl, iso-C16)  (cytoplasm)
   Genes: ERR2221155.contigs.RAST.CDS.133 or ERR2221155.contigs.RAST.CDS.2717

79. isoheptadecanoyl-glycerol-3-phosphate O-acyltransferase (G3PATI17), EC 2.3.1.15
   Glycerol 3-phosphate + fa11coa, Iso-C17:0 CoA Isoheptadecanoyl-CoA => 1-isoheptadecanoyl-sn-glycerol 3-phosphate (15-methyl-hexadecanoyl, iso-C17) + Coenzyme A  (cytoplasm)
   Genes: ERR2221155.contigs.RAST.CDS.763 and ERR2221155.contigs.RAST.CDS.726

80. isoheptadecanoyl-1-acylglycerol-3-phosphate O-acyltransferase (ACOAAGPATI17), EC 2.3.1.51
   1-isoheptadecanoyl-sn-glycerol 3-phosphate (15-methyl-hexadecanoyl, iso-C17) + fa11coa, Iso-C17:0 CoA Isoheptadecanoyl-CoA => Coenzyme A + 1,2-diisoheptadecanoyl-sn-glycerol 3-phosphate (15-methyl-hexadecanoyl, iso-C17)  (cytoplasm)
   Genes: ERR2221155.contigs.RAST.CDS.34

81. isoheptadecanoyl-phosphatidate cytidylyltransferase (DASYNI17), EC 2.7.7.41
   CTP + proton + 1,2-diisoheptadecanoyl-sn-glycerol 3-phosphate (15-methyl-hexadecanoyl, iso-C17) => CDP-1,2-diisoheptadecanoylglycerol (15-methyl-hexadecanoyl, iso-C17) + Diphosphate  (cytoplasm)
   Genes: ERR2221155.contigs.RAST.CDS.1279

82. isoheptadecanoyl-CDPdiacylglycerolsn-glycerol-3-phosphate 3-phosphatidyltransferase (PGSAI17), EC 2.7.8.5
   CDP-1,2-diisoheptadecanoylglycerol (15-methyl-hexadecanoyl, iso-C17) + Glycerol 3-phosphate => CMP + proton + Phosphatidylglycerophosphate (15-methyl-hexadecanoyl, iso-C17)  (cytoplasm)
   Genes: ERR2221155.contigs.RAST.CDS.2717 or ERR2221155.contigs.RAST.CDS.133

83. isoheptadecanoyl-Phosphatidylglycerophosphate phosphohydrolase (PGPPI17), EC 3.1.3.27
   Water + Phosphatidylglycerophosphate (15-methyl-hexadecanoyl, iso-C17) => Phosphatidylglycerol (15-methyl-hexadecanoyl, iso-C17) + hydrogenphosphate  (cytoplasm)

84. isoheptadecanoyl-CDPdiacylglycerol-serine O-phosphatidyltransferase (PSSAI17), EC 2.7.8.8
   CDP-1,2-diisoheptadecanoylglycerol (15-methyl-hexadecanoyl, iso-C17) + L-serine => CMP + proton + Phosphatidylserine (15-methyl-hexadecanoyl, iso-C17)  (cytoplasm)

85. isoheptadecanoyl-phosphatidylserine decarboxylase (PSDI17), EC 4.1.1.65
   proton + Phosphatidylserine (15-methyl-hexadecanoyl, iso-C17) => Carbon dioxide + Phosphatidylethanolamine (15-methyl-hexadecanoyl, iso-C17)  (cytoplasm)

86. glycerol-3-phosphate cytidylyltransferase (G3PCT), EC 2.7.7.39
   CTP + Glycerol 3-phosphate + proton => CDPglycerol + Diphosphate  (cytoplasm)

87. Glycerol-3-Phosphate Dehydrogenase (NAD) (G3PD1), EC 1.1.1.94
   Glycerol 3-phosphate + Nicotinamide adenine dinucleotide <=> Dihydroxyacetone phosphate + proton + Nicotinamide adenine dinucleotide - reduced  (cytoplasm)
   Genes: ERR2221155.contigs.RAST.CDS.727

88. glycerol-3-phosphate dehydrogenase (NADP) (G3PD2), EC 1.1.1.94
   Glycerol 3-phosphate + Nicotinamide adenine dinucleotide phosphate => Dihydroxyacetone phosphate + proton + Nicotinamide adenine dinucleotide phosphate - reduced  (cytoplasm)
   Genes: ERR2221155.contigs.RAST.CDS.727

89. Phosphatidylserine syntase (n-C18:0) (PSSA180), EC 2.7.8.8
   CDP-1,2-dioctadecanoylglycerol + L-serine => CMP + proton + phosphatidylserine (dioctadecanoyl, n-C18:0)  (cytoplasm)

90. Phosphatidylserine decarboxylase (n-C18:0) (PSD180), EC 4.1.1.65
   proton + phosphatidylserine (dioctadecanoyl, n-C18:0) => Carbon dioxide + phosphatidylethanolamine (dioctadecanoyl, n-C18:0)  (cytoplasm)

91. diacylglycerol kinase (n-C12:0) (DAGK120), EC 2.7.1.107
   1,2-Diacyl-sn-glycerol (didodecanoyl, n-C12:0) + ATP => ADP + proton + 1,2-didodecanoyl-sn-glycerol 3-phosphate  (cytoplasm)
   Genes: ERR2221155.contigs.RAST.CDS.2699

92. diacylglycerol kinase (n-C14:0) (DAGK140), EC 2.7.1.107
   1,2-Diacyl-sn-glycerol (ditetradecanoyl, n-C14:0) + ATP => ADP + proton + 1,2-ditetradecanoyl-sn-glycerol 3-phosphate  (cytoplasm)
   Genes: ERR2221155.contigs.RAST.CDS.2699

93. diacylglycerol kinase (n-C14:1) (DAGK141), EC 2.7.1.107
   1,2-Diacyl-sn-glycerol (ditetradec-7-enoyl, n-C14:1) + ATP => ADP + proton + 1,2-ditetradec-7-enoyl-sn-glycerol 3-phosphate  (cytoplasm)
   Genes: ERR2221155.contigs.RAST.CDS.2699

94. diacylglycerol kinase (n-C16:0) (DAGK160), EC 2.7.1.107
   1,2-Diacyl-sn-glycerol (dihexadecanoyl, n-C16:0) + ATP => ADP + proton + 1,2-dihexadecanoyl-sn-glycerol 3-phosphate  (cytoplasm)
   Genes: ERR2221155.contigs.RAST.CDS.2699

95. diacylglycerol kinase (n-C16:1) (DAGK161), EC 2.7.1.107
   1,2-Diacyl-sn-glycerol (dihexadec-9-enoyl, n-C16:1) + ATP => ADP + proton + 1,2-dihexadec-9-enoyl-sn-glycerol 3-phosphate  (cytoplasm)
   Genes: ERR2221155.contigs.RAST.CDS.2699

96. diacylglycerol kinase (n-C18:0) (DAGK180), EC 2.7.1.107
   1,2-Diacyl-sn-glycerol (dioctadecanoyl, n-C18:0) + ATP => ADP + proton + 1,2-dioctadecanoyl-sn-glycerol 3-phosphate  (cytoplasm)
   Genes: ERR2221155.contigs.RAST.CDS.2699

97. diacylglycerol kinase (n-C18:1) (DAGK181), EC 2.7.1.107
   1,2-Diacyl-sn-glycerol (dioctadec-11-enoyl, n-C18:1) + ATP => ADP + proton + 1,2-dioctadec-11-enoyl-sn-glycerol 3-phosphate  (cytoplasm)
   Genes: ERR2221155.contigs.RAST.CDS.2699

98. dihydroxyacetone kinase (DHAK), EC 2.7.1.29
   ATP + glycerone => ADP + Dihydroxyacetone phosphate + proton  (cytoplasm)
   Genes: ERR2221155.contigs.RAST.CDS.3045

99. anteisoheptadecanoyl-Diacylglycerol kinase (IAHDGK), EC 2.7.1.107
   1,2-Dianteisoheptadecanoyl-sn-glycerol + ATP => ADP + proton + 1,2-dianteisoheptadecanoyl-sn-glycerol 3-phosphate (14-methyl-hexadecanoyl, anteiso-C17)  (cytoplasm)
   Genes: ERR2221155.contigs.RAST.CDS.2699

100. anteisopentadecanoyl-Diacylglycerol kinase (IAPDGK), EC 2.7.1.107
   1,2-Dianteisopentadecanoyl-sn-glycerol + ATP => ADP + proton + 1,2-dianteisopentadecanoyl-sn-glycerol 3-phosphate (12-methyl-tetradecanoyl, anteiso-C15)  (cytoplasm)
   Genes: ERR2221155.contigs.RAST.CDS.2699

101. isoheptadecanoyl-Diacylglycerol kinase (IHDGK), EC 2.7.1.107
   1,2-Diisoheptadecanoyl-sn-glycerol + ATP => ADP + proton + 1,2-diisoheptadecanoyl-sn-glycerol 3-phosphate (15-methyl-hexadecanoyl, iso-C17)  (cytoplasm)
   Genes: ERR2221155.contigs.RAST.CDS.2699

102. isohexadecanoyl-Diacylglycerol kinase (IHXDGK), EC 2.7.1.107
   1,2-Diisohexadecanoyl-sn-glycerol + ATP => ADP + proton + 1,2-diisohexadecanoyl-sn-glycerol 3-phosphate (14-methyl-pentadecanoyl, iso-C16)  (cytoplasm)
   Genes: ERR2221155.contigs.RAST.CDS.2699

103. isopentadecanoyl-Diacylglycerol kinase (IPDGK), EC 2.7.1.107
   1,2-Diisopentadecanoyl-sn-glycerol + ATP => ADP + proton + 1,2-diisopentadecanoyl-sn-glycerol 3-phosphate (13-methyl-tetradecanoyl, iso-C15)  (cytoplasm)
   Genes: ERR2221155.contigs.RAST.CDS.2699

104. isotetradecanoyl-Diacylglycerol kinase (ITDGK), EC 2.7.1.107
   1,2-Diisotetradecanoyl-sn-glycerol + ATP => ADP + proton + 1,2-diisotetradecanoyl-sn-glycerol 3-phosphate (12-methyl-tridecanoyl, iso-C14)  (cytoplasm)
   Genes: ERR2221155.contigs.RAST.CDS.2699

105. Lysophospholipase L1 (2-acylglycerophosphoethanolamine, n-C12:0) (LPLIPAL1E120), EC 3.1.1.5
   1-Acyl-sn-glycero-3-phosphoethanolamine (n-C12:0) + Water => laurate + sn-Glycero-3-phosphoethanolamine + proton  (cytoplasm)
   Genes: ERR2221155.contigs.RAST.CDS.2133 or ERR2221155.contigs.RAST.CDS.536

106. Lysophospholipase L1 (2-acylglycerophosphoethanolamine, n-C14:0) (LPLIPAL1E140), EC 3.1.1.5
   1-Acyl-sn-glycero-3-phosphoethanolamine (n-C14:0) + Water => sn-Glycero-3-phosphoethanolamine + proton + tetradecanoate (n-C14:0)  (cytoplasm)
   Genes: ERR2221155.contigs.RAST.CDS.2133 or ERR2221155.contigs.RAST.CDS.536

107. Lysophospholipase L1 (2-acylglycerophosphoethanolamine, n-C14:1) (LPLIPAL1E141), EC 3.1.1.5
   1-Acyl-sn-glycero-3-phosphoethanolamine (n-C14:1) + Water => sn-Glycero-3-phosphoethanolamine + proton + tetradecenoate (n-C14:1)  (cytoplasm)
   Genes: ERR2221155.contigs.RAST.CDS.536 or ERR2221155.contigs.RAST.CDS.2133

108. Lysophospholipase L1 (2-acylglycerophosphoethanolamine, n-C16:0) (LPLIPAL1E160), EC 3.1.1.5
   1-Acyl-sn-glycero-3-phosphoethanolamine (n-C16:0) + Water => sn-Glycero-3-phosphoethanolamine + proton + Hexadecanoate (n-C16:0)  (cytoplasm)
   Genes: ERR2221155.contigs.RAST.CDS.2133 or ERR2221155.contigs.RAST.CDS.536

109. Lysophospholipase L1 (2-acylglycerophosphoethanolamine, n-C16:1) (LPLIPAL1E161), EC 3.1.1.5
   1-Acyl-sn-glycero-3-phosphoethanolamine (n-C16:1) + Water => sn-Glycero-3-phosphoethanolamine + proton + Hexadecenoate (n-C16:1)  (cytoplasm)
   Genes: ERR2221155.contigs.RAST.CDS.2133 or ERR2221155.contigs.RAST.CDS.536

110. Lysophospholipase L1 (2-acylglycerophosphoethanolamine, n-C18:0) (LPLIPAL1E180), EC 3.1.1.5
   1-Acyl-sn-glycero-3-phosphoethanolamine (n-C18:0) + Water => sn-Glycero-3-phosphoethanolamine + proton + octadecanoate (n-C18:0)  (cytoplasm)
   Genes: ERR2221155.contigs.RAST.CDS.536 or ERR2221155.contigs.RAST.CDS.2133

111. Lysophospholipase L1 (2-acylglycerophosphoethanolamine, n-C18:1) (LPLIPAL1E181), EC 3.1.1.5
   1-Acyl-sn-glycero-3-phosphoethanolamine (n-C18:1) + Water => sn-Glycero-3-phosphoethanolamine + proton + octadecenoate (n-C18:1)  (cytoplasm)
   Genes: ERR2221155.contigs.RAST.CDS.2133 or ERR2221155.contigs.RAST.CDS.536

112. Lysophospholipase L1 (2-acylglycerophosphoglycerol, n-C12:0) (LPLIPAL1G120), EC 3.1.1.5
   1-Acyl-sn-glycero-3-phosphoglycerol (n-C12:0) + Water => laurate + Glycerophosphoglycerol + proton  (cytoplasm)
   Genes: ERR2221155.contigs.RAST.CDS.2133 or ERR2221155.contigs.RAST.CDS.536

113. Lysophospholipase L1 (2-acylglycerophosphoglycerol, n-C14:0) (LPLIPAL1G140), EC 3.1.1.5
   1-Acyl-sn-glycero-3-phosphoglycerol (n-C14:0) + Water => Glycerophosphoglycerol + proton + tetradecanoate (n-C14:0)  (cytoplasm)
   Genes: ERR2221155.contigs.RAST.CDS.2133 or ERR2221155.contigs.RAST.CDS.536

114. Lysophospholipase L1 (2-acylglycerophosphoglycerol, n-C14:1) (LPLIPAL1G141), EC 3.1.1.5
   1-Acyl-sn-glycero-3-phosphoglycerol (n-C14:1) + Water => Glycerophosphoglycerol + proton + tetradecenoate (n-C14:1)  (cytoplasm)
   Genes: ERR2221155.contigs.RAST.CDS.2133 or ERR2221155.contigs.RAST.CDS.536

115. Lysophospholipase L1 (2-acylglycerophosphoglycerol, n-C16:0) (LPLIPAL1G160), EC 3.1.1.5
   1-Acyl-sn-glycero-3-phosphoglycerol (n-C16:0) + Water => Glycerophosphoglycerol + proton + Hexadecanoate (n-C16:0)  (cytoplasm)
   Genes: ERR2221155.contigs.RAST.CDS.536 or ERR2221155.contigs.RAST.CDS.2133

116. Lysophospholipase L1 (2-acylglycerophosphoglycerol, n-C16:1) (LPLIPAL1G161), EC 3.1.1.5
   1-Acyl-sn-glycero-3-phosphoglycerol (n-C16:1) + Water => Glycerophosphoglycerol + proton + Hexadecenoate (n-C16:1)  (cytoplasm)
   Genes: ERR2221155.contigs.RAST.CDS.536 or ERR2221155.contigs.RAST.CDS.2133

117. Lysophospholipase L1 (2-acylglycerophosphoglycerol, n-C18:0) (LPLIPAL1G180), EC 3.1.1.5
   1-Acyl-sn-glycero-3-phosphoglycerol (n-C18:0) + Water => Glycerophosphoglycerol + proton + octadecanoate (n-C18:0)  (cytoplasm)
   Genes: ERR2221155.contigs.RAST.CDS.536 or ERR2221155.contigs.RAST.CDS.2133

118. Lysophospholipase L1 (2-acylglycerophosphoglycerol, n-C18:1) (LPLIPAL1G181), EC 3.1.1.5
   1-Acyl-sn-glycero-3-phosphoglycerol (n-C18:1) + Water => Glycerophosphoglycerol + proton + octadecenoate (n-C18:1)  (cytoplasm)
   Genes: ERR2221155.contigs.RAST.CDS.536 or ERR2221155.contigs.RAST.CDS.2133

119. Lysophospholipase L2 (2-acylglycerophosphotidate, n-C12:0) (LPLIPAL2A120), EC 3.1.1.5
   2-dodecanoyl-sn-glycerol 3-phosphate + Water => laurate + Glycerol 3-phosphate + 2 proton  (cytoplasm)
   Genes: ERR2221155.contigs.RAST.CDS.536 or ERR2221155.contigs.RAST.CDS.2133

120. Lysophospholipase L2 (2-acylglycerophosphotidate, n-C14:0) (LPLIPAL2A140), EC 3.1.1.5
   2-tetradecanoyl-sn-glycerol 3-phosphate + Water => Glycerol 3-phosphate + 2 proton + tetradecanoate (n-C14:0)  (cytoplasm)
   Genes: ERR2221155.contigs.RAST.CDS.2133 or ERR2221155.contigs.RAST.CDS.536

121. Lysophospholipase L2 (2-acylglycerophosphotidate, n-C14:1) (LPLIPAL2A141), EC 3.1.1.5
   2-tetradec-7-enoyl-sn-glycerol 3-phosphate + Water => Glycerol 3-phosphate + 2 proton + tetradecenoate (n-C14:1)  (cytoplasm)
   Genes: ERR2221155.contigs.RAST.CDS.2133 or ERR2221155.contigs.RAST.CDS.536

122. Lysophospholipase L2 (2-acylglycerophosphotidate, n-C16:0) (LPLIPAL2A160), EC 3.1.1.5
   2-hexadecanoyl-sn-glycerol 3-phosphate + Water => Glycerol 3-phosphate + 2 proton + Hexadecanoate (n-C16:0)  (cytoplasm)
   Genes: ERR2221155.contigs.RAST.CDS.536 or ERR2221155.contigs.RAST.CDS.2133

123. Lysophospholipase L2 (2-acylglycerophosphotidate, n-C16:1) (LPLIPAL2A161), EC 3.1.1.5
   2-hexadec-9-enoyl-sn-glycerol 3-phosphate + Water => Glycerol 3-phosphate + 2 proton + Hexadecenoate (n-C16:1)  (cytoplasm)
   Genes: ERR2221155.contigs.RAST.CDS.2133 or ERR2221155.contigs.RAST.CDS.536

124. Lysophospholipase L2 (2-acylglycerophosphotidate, n-C18:0) (LPLIPAL2A180), EC 3.1.1.5
   2-octadecanoyl-sn-glycerol 3-phosphate + Water => Glycerol 3-phosphate + 2 proton + octadecanoate (n-C18:0)  (cytoplasm)
   Genes: ERR2221155.contigs.RAST.CDS.536 or ERR2221155.contigs.RAST.CDS.2133

125. Lysophospholipase L2 (2-acylglycerophosphotidate, n-C18:1) (LPLIPAL2A181), EC 3.1.1.5
   2-octadec-11-enoyl-sn-glycerol 3-phosphate + Water => Glycerol 3-phosphate + 2 proton + octadecenoate (n-C18:1)  (cytoplasm)
   Genes: ERR2221155.contigs.RAST.CDS.536 or ERR2221155.contigs.RAST.CDS.2133

126. Lysophospholipase L2 (2-acylglycerophosphoethanolamine, n-C12:0) (LPLIPAL2E120), EC 3.1.1.5
   2-Acyl-sn-glycero-3-phosphoethanolamine (n-C12:0) + Water => laurate + sn-Glycero-3-phosphoethanolamine + proton  (cytoplasm)
   Genes: ERR2221155.contigs.RAST.CDS.536 or ERR2221155.contigs.RAST.CDS.2133

127. Lysophospholipase L2 (2-acylglycerophosphoethanolamine, n-C14:0) (LPLIPAL2E140), EC 3.1.1.5
   2-Acyl-sn-glycero-3-phosphoethanolamine (n-C14:0) + Water => sn-Glycero-3-phosphoethanolamine + proton + tetradecanoate (n-C14:0)  (cytoplasm)
   Genes: ERR2221155.contigs.RAST.CDS.2133 or ERR2221155.contigs.RAST.CDS.536

128. Lysophospholipase L2 (2-acylglycerophosphoethanolamine, n-C14:1) (LPLIPAL2E141), EC 3.1.1.5
   2-Acyl-sn-glycero-3-phosphoethanolamine (n-C14:1) + Water => sn-Glycero-3-phosphoethanolamine + proton + tetradecenoate (n-C14:1)  (cytoplasm)
   Genes: ERR2221155.contigs.RAST.CDS.536 or ERR2221155.contigs.RAST.CDS.2133

129. Lysophospholipase L2 (2-acylglycerophosphoethanolamine, n-C16:0) (LPLIPAL2E160), EC 3.1.1.5
   2-Acyl-sn-glycero-3-phosphoethanolamine (n-C16:0) + Water => sn-Glycero-3-phosphoethanolamine + proton + Hexadecanoate (n-C16:0)  (cytoplasm)
   Genes: ERR2221155.contigs.RAST.CDS.536 or ERR2221155.contigs.RAST.CDS.2133

130. Lysophospholipase L2 (2-acylglycerophosphoethanolamine, n-C16:1) (LPLIPAL2E161), EC 3.1.1.5
   2-Acyl-sn-glycero-3-phosphoethanolamine (n-C16:1) + Water => sn-Glycero-3-phosphoethanolamine + proton + Hexadecenoate (n-C16:1)  (cytoplasm)
   Genes: ERR2221155.contigs.RAST.CDS.2133 or ERR2221155.contigs.RAST.CDS.536

131. Lysophospholipase L2 (2-acylglycerophosphoethanolamine, n-C18:0) (LPLIPAL2E180), EC 3.1.1.5
   2-Acyl-sn-glycero-3-phosphoethanolamine (n-C18:0) + Water => sn-Glycero-3-phosphoethanolamine + proton + octadecanoate (n-C18:0)  (cytoplasm)
   Genes: ERR2221155.contigs.RAST.CDS.2133 or ERR2221155.contigs.RAST.CDS.536

132. Lysophospholipase L2 (2-acylglycerophosphoethanolamine, n-C18:1) (LPLIPAL2E181), EC 3.1.1.5
   2-Acyl-sn-glycero-3-phosphoethanolamine (n-C18:1) + Water => sn-Glycero-3-phosphoethanolamine + proton + octadecenoate (n-C18:1)  (cytoplasm)
   Genes: ERR2221155.contigs.RAST.CDS.2133 or ERR2221155.contigs.RAST.CDS.536

133. Lysophospholipase L2 (2-acylglycerophosphoglycerol, n-C12:0) (LPLIPAL2G120), EC 3.1.1.5
   2-Acyl-sn-glycero-3-phosphoglycerol (n-C12:0) + Water => laurate + Glycerophosphoglycerol + proton  (cytoplasm)
   Genes: ERR2221155.contigs.RAST.CDS.536 or ERR2221155.contigs.RAST.CDS.2133

134. Lysophospholipase L2 (2-acylglycerophosphoglycerol, n-C14:0) (LPLIPAL2G140), EC 3.1.1.5
   2-Acyl-sn-glycero-3-phosphoglycerol (n-C14:0) + Water => Glycerophosphoglycerol + proton + tetradecanoate (n-C14:0)  (cytoplasm)
   Genes: ERR2221155.contigs.RAST.CDS.536 or ERR2221155.contigs.RAST.CDS.2133

135. Lysophospholipase L2 (2-acylglycerophosphoglycerol, n-C14:1) (LPLIPAL2G141), EC 3.1.1.5
   2-Acyl-sn-glycero-3-phosphoglycerol (n-C14:1) + Water => Glycerophosphoglycerol + proton + tetradecenoate (n-C14:1)  (cytoplasm)
   Genes: ERR2221155.contigs.RAST.CDS.2133 or ERR2221155.contigs.RAST.CDS.536

136. Lysophospholipase L2 (2-acylglycerophosphoglycerol, n-C16:0) (LPLIPAL2G160), EC 3.1.1.5
   2-Acyl-sn-glycero-3-phosphoglycerol (n-C16:0) + Water => Glycerophosphoglycerol + proton + Hexadecanoate (n-C16:0)  (cytoplasm)
   Genes: ERR2221155.contigs.RAST.CDS.536 or ERR2221155.contigs.RAST.CDS.2133

137. Lysophospholipase L2 (2-acylglycerophosphoglycerol, n-C16:1) (LPLIPAL2G161), EC 3.1.1.5
   2-Acyl-sn-glycero-3-phosphoglycerol (n-C16:1) + Water => Glycerophosphoglycerol + proton + Hexadecenoate (n-C16:1)  (cytoplasm)
   Genes: ERR2221155.contigs.RAST.CDS.536 or ERR2221155.contigs.RAST.CDS.2133

138. Lysophospholipase L2 (2-acylglycerophosphoglycerol, n-C18:0) (LPLIPAL2G180), EC 3.1.1.5
   2-Acyl-sn-glycero-3-phosphoglycerol (n-C18:0) + Water => Glycerophosphoglycerol + proton + octadecanoate (n-C18:0)  (cytoplasm)
   Genes: ERR2221155.contigs.RAST.CDS.536 or ERR2221155.contigs.RAST.CDS.2133

139. Lysophospholipase L2 (2-acylglycerophosphoglycerol, n-C18:1) (LPLIPAL2G181), EC 3.1.1.5
   2-Acyl-sn-glycero-3-phosphoglycerol (n-C18:1) + Water => Glycerophosphoglycerol + proton + octadecenoate (n-C18:1)  (cytoplasm)
   Genes: ERR2221155.contigs.RAST.CDS.2133 or ERR2221155.contigs.RAST.CDS.536